# Protein homeostasis > protein quality control > cytosolic  Hsp70 chaperone system > nucleotide exchange factor (FES1)

Organism: Olea europaea
Source: MapMan bin assignment (PLAZA 5.0)

Genes assigned to this bin (3):
- Oeu001856.1
- Oeu006893.1
- Oeu023073.1

Identifier: 19.1.5.3
Parent bin: Protein homeostasis > protein quality control > cytosolic  Hsp70 chaperone system
